L-methionine biosynthesis via de novo pathway in Fusarium coffeatum

Class: Amino-acid biosynthesis. Proteins placed by automatic annotation (unreviewed entries).

Sub-pathway: L-homoserine from L-aspartate
Step 2 of 3: aspartate-semialdehyde dehydrogenase (EC 1.2.1.11). Genes: FIESC28_07326 (A0A366RE22)
  L-aspartate 4-semialdehyde + phosphate + NADP(+) = 4-phospho-L-aspartate + NADPH + H(+) [RHEA:24284]
Step 3 of 3: homoserine dehydrogenase (EC 1.1.1.3). Genes: FIESC28_01207 (A0A366S9E2)
  L-homoserine + NADP(+) = L-aspartate 4-semialdehyde + NADPH + H(+) [RHEA:15761]

Not placed at a step:
Other members. Genes: FIESC28_08103 (A0A366R915)
